One subsystem of Psychrobacter_glaciei_S2_bc02_testmultiplegenomes (TheMEMOLab/SalmonMicrobialGenomeAtlas_SMGA), a genome-scale metabolic model of Psychrobacter glaciei: 11 reactions and 22 genes.
The model file names no subsystems; reactions are grouped by the subsystem or pathway that their identifiers have in BiGG, VMH, KEGG or MetaCyc, so a group may be only a fragment of its pathway.

1. acetyl CoA propanoyl CoA 2 C acetyltransferase, EC 2.3.1.16, 2.3.1.9
   Acetyl-CoA + Propanoyl-CoA <=> Coenzyme A + 2-Methyl-3-acetoacetyl-CoA  (cytosol)
   Genes: Psychrobacter_glaciei_S2_bc02__testmultiplegenomes.RAST.CDS.1635 or Psychrobacter_glaciei_S2_bc02__testmultiplegenomes.RAST.CDS.745 or Psychrobacter_glaciei_S2_bc02__testmultiplegenomes.RAST.CDS.906 or Psychrobacter_glaciei_S2_bc02__testmultiplegenomes.RAST.CDS.1634 or Psychrobacter_glaciei_S2_bc02__testmultiplegenomes.RAST.CDS.2394

2. 2S 3S 3 hydroxy 2 methylbutanoyl CoA NAD plus oxidoreductase, EC 1.1.1.178, 1.1.1.35
   Nicotinamide adenine dinucleotide + (S)-3-Hydroxy-2-methylbutyryl-CoA <=> H+ + Nicotinamide adenine dinucleotide - reduced + 2-Methyl-3-acetoacetyl-CoA  (cytosol)
   Genes: (Psychrobacter_glaciei_S2_bc02__testmultiplegenomes.RAST.CDS.904 or Psychrobacter_glaciei_S2_bc02__testmultiplegenomes.RAST.CDS.905) and (Psychrobacter_glaciei_S2_bc02__testmultiplegenomes.RAST.CDS.1636 or Psychrobacter_glaciei_S2_bc02__testmultiplegenomes.RAST.CDS.300 or Psychrobacter_glaciei_S2_bc02__testmultiplegenomes.RAST.CDS.7 or Psychrobacter_glaciei_S2_bc02__testmultiplegenomes.RAST.CDS.1637 or Psychrobacter_glaciei_S2_bc02__testmultiplegenomes.RAST.CDS.905 or Psychrobacter_glaciei_S2_bc02__testmultiplegenomes.RAST.CDS.904)

3. L Leucine 2 oxoglutarate aminotransferase, EC 2.6.1.42, 2.6.1.6, 2.6.1.67
   2-Oxoglutarate + L-Leucine <=> L-Glutamate + 4-Methyl-2-oxopentanoate  (cytosol)
   Genes: Psychrobacter_glaciei_S2_bc02__testmultiplegenomes.RAST.CDS.130

4. L Valine 2 oxoglutarate aminotransferase, EC 2.6.1.42, 2.6.1.6
   2-Oxoglutarate + L-Valine <=> L-Glutamate + 3-Methyl-2-oxobutanoate  (cytosol)
   Genes: Psychrobacter_glaciei_S2_bc02__testmultiplegenomes.RAST.CDS.130

5. L Isoleucine 2 oxoglutarate aminotransferase, EC 2.6.1.42
   2-Oxoglutarate + L-Isoleucine <=> L-Glutamate + (S)-3-Methyl-2-oxopentanoate  (cytosol)
   Genes: Psychrobacter_glaciei_S2_bc02__testmultiplegenomes.RAST.CDS.130

6. S 3 Hydroxy 3 methylglutaryl CoA hydro lyase trans 3 methylglutaconyl CoA forming, EC 4.2.1.18
   Hydroxymethylglutaryl CoA <=> H2O + 3-Methylglutaconyl-CoA  (cytosol)
   Genes: Psychrobacter_glaciei_S2_bc02__testmultiplegenomes.RAST.CDS.2481 or Psychrobacter_glaciei_S2_bc02__testmultiplegenomes.RAST.CDS.2482

7. 3 methylbutanoyl CoA acceptor 2 3 oxidoreductase, EC 1.3.8.4, 1.3.99.10, 1.3.99.3
   Flavin adenine dinucleotide reduced + 3-Methylbut-2-enoyl-CoA => H+ + Flavin adenine dinucleotide oxidized + Isovaleryl-CoA  (cytosol)
   Genes: Psychrobacter_glaciei_S2_bc02__testmultiplegenomes.RAST.CDS.2485

8. 3 Methylcrotonoyl CoA carbon dioxide ligase ADP forming, EC 6.4.1.4
   ATP + Bicarbonate + 3-Methylbut-2-enoyl-CoA => H+ + ADP + Phosphate + 3-Methylglutaconyl-CoA  (cytosol)
   Genes: Psychrobacter_glaciei_S2_bc02__testmultiplegenomes.RAST.CDS.2483 or Psychrobacter_glaciei_S2_bc02__testmultiplegenomes.RAST.CDS.2480

9. 2S 3S 3 Hydroxy 2 methylbutanoyl CoA hydro liase, EC 4.2.1.17
   (S)-3-Hydroxy-2-methylbutyryl-CoA <=> H2O + Trans-2-Methylbut-2-enoyl-CoA  (cytosol)
   Genes: (Psychrobacter_glaciei_S2_bc02__testmultiplegenomes.RAST.CDS.904 or Psychrobacter_glaciei_S2_bc02__testmultiplegenomes.RAST.CDS.905) or (Psychrobacter_glaciei_S2_bc02__testmultiplegenomes.RAST.CDS.1636 or Psychrobacter_glaciei_S2_bc02__testmultiplegenomes.RAST.CDS.7 or Psychrobacter_glaciei_S2_bc02__testmultiplegenomes.RAST.CDS.1637 or Psychrobacter_glaciei_S2_bc02__testmultiplegenomes.RAST.CDS.3075 or Psychrobacter_glaciei_S2_bc02__testmultiplegenomes.RAST.CDS.2543 or Psychrobacter_glaciei_S2_bc02__testmultiplegenomes.RAST.CDS.2542 or Psychrobacter_glaciei_S2_bc02__testmultiplegenomes.RAST.CDS.1981)

10. S 3 Hydroxyisobutyryl CoA hydro lyase, EC 4.2.1.17
   H2O + 2-Methylprop-2-enoyl-CoA <=> (S)-3-Hydroxyisobutyryl-CoA  (cytosol)
   Genes: Psychrobacter_glaciei_S2_bc02__testmultiplegenomes.RAST.CDS.1636 or Psychrobacter_glaciei_S2_bc02__testmultiplegenomes.RAST.CDS.7 or Psychrobacter_glaciei_S2_bc02__testmultiplegenomes.RAST.CDS.1637 or Psychrobacter_glaciei_S2_bc02__testmultiplegenomes.RAST.CDS.3075 or Psychrobacter_glaciei_S2_bc02__testmultiplegenomes.RAST.CDS.2543 or Psychrobacter_glaciei_S2_bc02__testmultiplegenomes.RAST.CDS.1981 or Psychrobacter_glaciei_S2_bc02__testmultiplegenomes.RAST.CDS.2542

11. S 3 Hydroxyisobutyryl CoA hydrolase, EC 3.1.2.4
   H2O + (S)-3-Hydroxyisobutyryl-CoA => H+ + Coenzyme A + 3-Hydroxy-2-methylpropanoate  (cytosol)
   Genes: Psychrobacter_glaciei_S2_bc02__testmultiplegenomes.RAST.CDS.55

Genes: Psychrobacter_glaciei_S2_bc02__testmultiplegenomes.RAST.CDS.1635, Psychrobacter_glaciei_S2_bc02__testmultiplegenomes.RAST.CDS.745, Psychrobacter_glaciei_S2_bc02__testmultiplegenomes.RAST.CDS.906, Psychrobacter_glaciei_S2_bc02__testmultiplegenomes.RAST.CDS.1634, Psychrobacter_glaciei_S2_bc02__testmultiplegenomes.RAST.CDS.2394, Psychrobacter_glaciei_S2_bc02__testmultiplegenomes.RAST.CDS.130, Psychrobacter_glaciei_S2_bc02__testmultiplegenomes.RAST.CDS.2481, Psychrobacter_glaciei_S2_bc02__testmultiplegenomes.RAST.CDS.2482, Psychrobacter_glaciei_S2_bc02__testmultiplegenomes.RAST.CDS.2485, Psychrobacter_glaciei_S2_bc02__testmultiplegenomes.RAST.CDS.2483, Psychrobacter_glaciei_S2_bc02__testmultiplegenomes.RAST.CDS.2480, Psychrobacter_glaciei_S2_bc02__testmultiplegenomes.RAST.CDS.904, Psychrobacter_glaciei_S2_bc02__testmultiplegenomes.RAST.CDS.905, Psychrobacter_glaciei_S2_bc02__testmultiplegenomes.RAST.CDS.1636, Psychrobacter_glaciei_S2_bc02__testmultiplegenomes.RAST.CDS.300, Psychrobacter_glaciei_S2_bc02__testmultiplegenomes.RAST.CDS.7, Psychrobacter_glaciei_S2_bc02__testmultiplegenomes.RAST.CDS.1637, Psychrobacter_glaciei_S2_bc02__testmultiplegenomes.RAST.CDS.3075, Psychrobacter_glaciei_S2_bc02__testmultiplegenomes.RAST.CDS.2543, Psychrobacter_glaciei_S2_bc02__testmultiplegenomes.RAST.CDS.2542, Psychrobacter_glaciei_S2_bc02__testmultiplegenomes.RAST.CDS.1981, Psychrobacter_glaciei_S2_bc02__testmultiplegenomes.RAST.CDS.55

Subsystem: Valine, leucine and isoleucine degradation